Riboflavin biosynthesis in Metabacillus sediminilitoris

Class: Cofactor biosynthesis. Proteins placed by automatic annotation (unreviewed entries).

Sub-pathway: 2-hydroxy-3-oxobutyl phosphate from D-ribulose 5-phosphate
Step 1 of 1: 3,4-dihydroxy-2-butanone-4-phosphate synthase (EC 4.1.99.12). Genes: ribB (E6W99_00610, A0A4S4C6M1)
  D-ribulose 5-phosphate = (2S)-2-hydroxy-3-oxobutyl phosphate + formate + H(+) [RHEA:18457]

Sub-pathway: 5-amino-6-(D-ribitylamino)uracil from GTP
Step 1 of 4: GTP cyclohydrolase II (EC 3.5.4.25). Genes: E6W99_23675 (A0A4S4BL01), E6W99_20525 (A0A4S4BPE4)
  GTP + 4 H2O = 2,5-diamino-6-hydroxy-4-(5-phosphoribosylamino)-pyrimidine + formate + 2 phosphate + 3 H(+) [RHEA:23704]
Step 2 of 4: diaminohydroxyphosphoribosylaminopyrimidine deaminase (EC 3.5.4.26); 5-amino-6-(5-phosphoribosylamino)uracil reductase (EC 1.1.1.193). Genes: ribD (E6W99_23670, A0A4S4BNA2)
  2,5-diamino-6-hydroxy-4-(5-phosphoribosylamino)-pyrimidine + H2O + H(+) = 5-amino-6-(5-phospho-D-ribosylamino)uracil + NH4(+) [RHEA:21868]
  5-amino-6-(5-phospho-D-ribitylamino)uracil + NADP(+) = 5-amino-6-(5-phospho-D-ribosylamino)uracil + NADPH + H(+) [RHEA:17845]

Sub-pathway: riboflavin from 2-hydroxy-3-oxobutyl phosphate and 5-amino-6-(D-ribitylamino)uracil
Step 1 of 2: 6,7-dimethyl-8-ribityllumazine synthase (EC 2.5.1.78). Genes: ribH (E6W99_00605, A0A4S4C508)
  (2S)-2-hydroxy-3-oxobutyl phosphate + 5-amino-6-(D-ribitylamino)uracil = 6,7-dimethyl-8-(1-D-ribityl)lumazine + phosphate + 2 H2O + H(+) [RHEA:26152]
